Organism: Staphylococcus rostri. Proteins placed by automatic annotation (unreviewed entries).

Sub-pathway: 4-methyl-5-(2-phosphoethyl)-thiazole from 5-(2-hydroxyethyl)-4-methylthiazole
Step 1 of 1: hydroxyethylthiazole kinase (EC 2.7.1.50). Genes: thiM (CD122_08385, A0A2K3YLK6)
  5-(2-hydroxyethyl)-4-methylthiazole + ATP = 4-methyl-5-(2-phosphooxyethyl)-thiazole + ADP + H(+) [RHEA:24212]

Sub-pathway: thiamine phosphate from 4-amino-2-methyl-5-diphosphomethylpyrimidine and 4-methyl-5-(2-phosphoethyl)-thiazole
Step 1 of 1: thiamine phosphate synthase (EC 2.5.1.3). Genes: thiE (CD122_08390, A0A2K3YLI9)
  2-[(2R,5Z)-2-carboxy-4-methylthiazol-5(2H)-ylidene]ethyl phosphate + 4-amino-2-methyl-5-(diphosphooxymethyl)pyrimidine + 2 H(+) = thiamine phosphate + CO2 + diphosphate [RHEA:47844]
  4-methyl-5-(2-phosphooxyethyl)-thiazole + 4-amino-2-methyl-5-(diphosphooxymethyl)pyrimidine + H(+) = thiamine phosphate + diphosphate [RHEA:22328]
  2-(2-carboxy-4-methylthiazol-5-yl)ethyl phosphate + 4-amino-2-methyl-5-(diphosphooxymethyl)pyrimidine + 2 H(+) = thiamine phosphate + CO2 + diphosphate [RHEA:47848]

Not placed at a step:
Member: glycine oxidase (EC 1.4.3.19). Genes: thiO (CD122_00110, A0A2K3YXV3)
  glycine + O2 + H2O = glyoxylate + H2O2 + NH4(+) [RHEA:11532]
Member: tRNA uracil 4-sulfurtransferase (EC 2.8.1.4). Genes: thiI (CD122_01620, A0A2K3YVY8)
  [ThiI sulfur-carrier protein]-S-sulfanyl-L-cysteine + a uridine in tRNA + 2 reduced [2Fe-2S]-[ferredoxin] + ATP + H(+) = [ThiI sulfur-carrier protein]-L-cysteine + a 4-thiouridine in tRNA + 2 oxidized [2Fe-2S]-[ferredoxin] + AMP + diphosphate [RHEA:24176]
  [ThiS sulfur-carrier protein]-C-terminal Gly-Gly-AMP + S-sulfanyl-L-cysteinyl-[cysteine desulfurase] + AH2 = [ThiS sulfur-carrier protein]-C-terminal-Gly-aminoethanethioate + L-cysteinyl-[cysteine desulfurase] + A + AMP + 2 H(+) [RHEA:43340]
Member: phosphomethylpyrimidine synthase (EC 4.1.99.17). Genes: thiC (CD122_10415, A0A2K3YIW2)
  5-amino-1-(5-phospho-beta-D-ribosyl)imidazole + S-adenosyl-L-methionine = 4-amino-2-methyl-5-(phosphooxymethyl)pyrimidine + CO + 5'-deoxyadenosine + formate + L-methionine + 3 H(+) [RHEA:24840]
Member: thiazole synthase (EC 2.8.1.10). Genes: thiG (CD122_06075, A0A2K3YPL3)
  [ThiS sulfur-carrier protein]-C-terminal-Gly-aminoethanethioate + 2-iminoacetate + 1-deoxy-D-xylulose 5-phosphate = [ThiS sulfur-carrier protein]-C-terminal Gly-Gly + 2-[(2R,5Z)-2-carboxy-4-methylthiazol-5(2H)-ylidene]ethyl phosphate + 2 H2O + H(+) [RHEA:26297]
Member: aminopyrimidine aminohydrolase (EC 3.5.99.2). Genes: tenA (CD122_02965, A0A2K3YU47)
  4-amino-5-aminomethyl-2-methylpyrimidine + H2O = 4-amino-5-hydroxymethyl-2-methylpyrimidine + NH4(+) [RHEA:31799]
  thiamine + H2O = 5-(2-hydroxyethyl)-4-methylthiazole + 4-amino-5-hydroxymethyl-2-methylpyrimidine + H(+) [RHEA:17509]

Pathway: thiamine diphosphate biosynthesis (cofactor biosynthesis) in Staphylococcus rostri.
